Transport, Outer Membrane in Bifidobacterium biavatii DSM 23969
Subsystem of EMBL GEMs Bifidobacterium biavatii DSM 23969, a genome-scale metabolic model of Bifidobacterium biavatii DSM 23969. It holds 4 reactions and 1 gene.
The model file names no subsystems; reactions are grouped by the subsystem or pathway that their identifiers have in BiGG, VMH, KEGG or MetaCyc, so a group may be only a fragment of its pathway.

1. Ketogluconate transport via diffusion  extracellular to periplasm (2DHGLCNtex)
   2-Dehydro-D-gluconate [extracellular space] <-> 2-Dehydro-D-gluconate [periplasm]

2. Fe-enterobactin transport via ton system (extracellular) (FEENTERtonex)
   Fe-enterobactin [extracellular space] + H+ [periplasm] -> H+ [cytosol] + Fe-enterobactin [periplasm]

3. 4-hydroxyphenylacetate transport via diffusion (extracellular to periplasm) (HPAtex)
   4-Hydroxyphenylacetate [extracellular space] <-> 4-Hydroxyphenylacetate [periplasm]
   Genes: WP_051923785.1

4. Salmochelin S4 Fe III transport via ton system extracellular (SALCHS4FEtonex)
   H+ [periplasm] + Salmochelin-S4-Fe-III [extracellular space] -> H+ [cytosol] + Salmochelin-S4-Fe-III [periplasm]